One subsystem of Haecon_GEMv0.1 (haecon-GEM), a genome-scale metabolic model of Haemonchus contortus: 8 reactions and 5 genes.

1. 3-sulfino-L-alanine:2-oxoglutarate aminotransferase, EC 2.6.1.1
   3-sulfinoalanine + AKG + H+ -> 3-sulfinylpyruvic acid + glutamate  (cytosol)
   Genes: V3C99_016521

2. MAR03851
   3-sulfinylpyruvic acid + H2O -> H+ + pyruvate + sulfite  (cytosol)

3. MAR03866
   3-sulfinylpyruvic acid + H2O -> H+ + pyruvate + sulfite  (mitochondria)

4. 3'-phospho-5'-adenylyl sulfate 3'-phosphohydrolase, EC 3.1.3.7
   H2O + PAPS -> adenylyl sulfate + Pi  (cytosol)
   Genes: V3C99_004985 or V3C99_012859
   Evidence: PMID 10224133

5. MAR04188
   2 H+ + 4 NADPH + PAPS -> activated sulphur + 3 H2O + 4 NADP+ + PAP  (cytosol)

6. adenosine-3',5'-bisphosphate 3'-phosphohydrolase, EC 3.1.3.7
   H2O + PAP -> AMP + Pi  (cytosol)
   Genes: V3C99_004985 or V3C99_012859
   Evidence: PMID 10224133

7. MAR04840, EC 1.1.1.50
   H2O + H2S2O3 -> 2 H+ + H2S + sulfate  (cytosol)

8. MAR04842, EC 1.2.1.5
   SAM -> activated methyl group + SAH  (cytosol)
   Genes: V3C99_013685 or V3C99_016653

Genes: V3C99_016521, V3C99_004985, V3C99_012859, V3C99_013685, V3C99_016653

Subsystem: Sulfur metabolism